Organism: Stachybotrys elegans. Proteins placed by automatic annotation (unreviewed entries).

Other members. Genes: B0I35DRAFT_450709 (A0A8K0WU89)

Pathway: D-xylose degradation (carbohydrate metabolism) in Stachybotrys elegans.
